Riboflavin biosynthesis in Ferroglobus placidus DSM 10642

Class: Cofactor biosynthesis. Proteins placed by automatic annotation (unreviewed entries).

Sub-pathway: 2-hydroxy-3-oxobutyl phosphate from D-ribulose 5-phosphate
Step 1 of 1: 3,4-dihydroxy-2-butanone-4-phosphate synthase (EC 4.1.99.12). Genes: Ferp_0919 (D3RX72)
  D-ribulose 5-phosphate = (2S)-2-hydroxy-3-oxobutyl phosphate + formate + H(+) [RHEA:18457]

Sub-pathway: 5-amino-6-(D-ribitylamino)uracil from GTP
Step 1 of 4: GTP cyclohydrolase II (EC 3.5.4.25). Genes: ribA (Ferp_1619, D3RZ55)
  GTP + 4 H2O = 2,5-diamino-6-hydroxy-4-(5-phosphoribosylamino)-pyrimidine + formate + 2 phosphate + 3 H(+) [RHEA:23704]

Sub-pathway: riboflavin from 2-hydroxy-3-oxobutyl phosphate and 5-amino-6-(D-ribitylamino)uracil
Step 1 of 2: 6,7-dimethyl-8-ribityllumazine synthase (EC 2.5.1.78). Genes: ribH (Ferp_2447, D3S264)
  (2S)-2-hydroxy-3-oxobutyl phosphate + 5-amino-6-(D-ribitylamino)uracil = 6,7-dimethyl-8-(1-D-ribityl)lumazine + phosphate + 2 H2O + H(+) [RHEA:26152]
Step 2 of 2: riboflavin synthase (EC 2.5.1.9). Genes: Ferp_2204 (D3S0U0)
  2 6,7-dimethyl-8-(1-D-ribityl)lumazine + H(+) = 5-amino-6-(D-ribitylamino)uracil + riboflavin [RHEA:20772]

Not placed at a step:
Member: 2,5-diamino-6-(ribosylamino)-4(3H)-pyrimidinone 5'-phosphate reductase (EC 1.1.1.302). Genes: Ferp_1264 (D3RY55)
  2,5-diamino-6-(1-D-ribitylamino)pyrimidin-4(3H)-one 5'-phosphate + NAD(+) = 2,5-diamino-6-(1-D-ribosylamino)pyrimidin-4(3H)-one 5'-phosphate + NADH + H(+) [RHEA:27274]
  2,5-diamino-6-(1-D-ribitylamino)pyrimidin-4(3H)-one 5'-phosphate + NADP(+) = 2,5-diamino-6-(1-D-ribosylamino)pyrimidin-4(3H)-one 5'-phosphate + NADPH + H(+) [RHEA:27278]
